Phytohormone action > ethylene > perception and signal transduction > receptor protein (ETR/ERS)
Oryza alta, MapMan bin assignment (PLAZA 5.0)

Identifier: 11.5.2.1
Parent bin: Phytohormone action > ethylene > perception and signal transduction

Genes assigned to this bin (10):
GWHGAZTO021480, GWHGAZTO026177, GWHGAZTO028008, GWHGAZTO032822, GWHGAZTO042889, GWHGAZTO073093, GWHGAZTO076122, GWHGAZTO077873, GWHGAZTO081859, GWHGAZTO090536
